Organism: Populus trichocarpa
Source: MapMan bin assignment (PLAZA 5.0)

Genes assigned to this bin (3):
- LOC112326446 (cis-prenyltransferase 4, chloroplastic)
- LOC7468564 (dehydrodolichyl diphosphate synthase 2)
- LOC7478535 (cis-prenyltransferase 4, chloroplastic)

MapMan bin: Protein modification > glycosylation > N-linked glycosylation > dolichol-phosphate biosynthesis > dehydro-dolichyl diphosphate synthase (DPS)
Identifier: 18.1.1.1.2
Parent bin: Protein modification > glycosylation > N-linked glycosylation > dolichol-phosphate biosynthesis
